Pathway: Integrated stress response (ISR) signaling pathway - Acidaminococcus timonensis
KEGG pathway atio04156
Organism: Acidaminococcus timonensis (Prokaryotes > Bacteria > other Bacillota > Acidaminococcus)
Derived from the reference map by orthology, which does not show that the pathway is active here.
Only part of this genome's gene assignments is listed here.
Class: Cellular Processes > Cell growth and death

## Genes
* groL (ACFWTX_02255): chaperonin GroEL [K04077; EC 5.6.1.7]
